Pyrimidine degradation in Rodentibacter heylii G1

Genome GCF_010587025.1 (Gammaproteobacteria); 5 of 7 orthologous groups present.

- RidA, Enamine deaminase RidA (COG0251; EC 3.5.99.10): FEE42_RS00345 (WP_077582383.1, 116 aa), FEE42_RS07880 (WP_135969388.1, 129 aa)
- NfnB, Malonic semialdehyde reductase (COG0778; EC 1.1.1.298): FEE42_RS00485 (WP_164027435.1, 184 aa), FEE42_RS00580 (WP_135968908.1, 220 aa)
- YdfG, 3-hydroxy acid dehydrogenase (COG4221; 1.1.1.298;EC 1.1.1.381): FEE42_RS02235 (WP_059366319.1, 252 aa), FEE42_RS02370 (WP_059366345.1, 249 aa)
- RutF, NADH-flavin reductase (COG1853; EC 1.5.1.42): FEE42_RS11020 (WP_237184430.1, 204 aa)
- UraA, Xanthine/uracil permease (COG2233): FEE42_RS03780 (WP_135969365.1, 435 aa), FEE42_RS05515 (WP_059365782.1, 418 aa)
Not found in this genome: SsuD (COG2141), PncA (COG1335)
